Organism: Drosophila melanogaster

Inferred computationally, by protein orthology, from the curated human pathway; names of forms and residue numbers follow that pathway's proteins.

Steps, following the curated links (steps without a link are placed after those that make their inputs):

Step 1: PXLP-SGPL1 cleaves sphingoid-1-phosphates
Inputs: S1P,SPAP
Outputs: PETA + HXAL,HD2NAL
Location: cytosol
Catalyst: Sply {N6-pyridoxal phosphate-L-lysine at 353} [endoplasmic reticulum membrane], sphinganine-1-phosphate aldolase activity (EC 4.1.2.27)
Where:
  S1P,SPAP = any of C18-S1P, SPAP
  C18-S1P = sphingosine 1-phosphate(1-)
  SPAP = sphinganine 1-phosphate(1-)
  PETA = O-phosphoethanolamine
  HXAL,HD2NAL = any of HXAL, HD2NAL
  HXAL = hexadecanal
  HD2NAL = trans-hexadec-2-enal
References, PMID: 11018465, 18558101, 30090628, 30635364
Follows, from another pathway: SPHK1 phosphorylates sphingoid; SPHK2 phosphorylates sphingoid
Leads to: step 3, step 4, step 2

Step 2: ALDH3A2-1 oxidises HD2NAL to PALM
Inputs: NAD + H2O + HD2NAL
Outputs: PALM + NADH + H+
Location: cytosol
Catalyst: ALDH3A2-1 dimer [endoplasmic reticulum membrane], aldehyde dehydrogenase (NAD+) activity (EC 1.2.1.3)
Where:
  PALM = hexadecanoate
  ALDH3A2-1 dimer = complex of 2 Aldh-III(1-485)
References, PMID: 9133646, 8528251, 17510064, 11306053, 22633490, 9829906, 19965611

Step 3: ALDH3B1 oxidises HXAL to PALM
Inputs: HXAL + NAD + H2O
Outputs: PALM + NADH + H+
Location: cytosol
Catalyst: Aldh-III(1-465) {S-palmitoyl-L-cysteine at 463, S-geranylgeranyl-L-cysteine at 465} [plasma membrane], aldehyde dehydrogenase [NAD(P)+] activity (EC 1.2.1.5)
References, PMID: 20699116, 17382292, 23721920

Step 4: ALDH3B2 oxidises HXAL to PALM
Inputs: HXAL [lipid droplet] + NAD [cytosol] + H2O [cytosol]
Outputs: NADH [cytosol] + H+ [cytosol] + PALM [lipid droplet]
Catalyst: Aldh-III(1-385) {S-geranylgeranyl-L-cysteine at 382} [lipid droplet], aldehyde dehydrogenase [NAD(P)+] activity (EC 1.2.1.5)
References, PMID: 25286108, 23721920

Step 5: ACER2 hydrolyzes ceramide (Golgi)
Inputs: ceramide [Golgi membrane] + H2O [cytosol]
Outputs: SPG [cytosol] + RCOO- [cytosol]
Catalyst: ACER2 (bwa) [Golgi membrane], N-acylsphingosine amidohydrolase activity (EC 3.5.1.23)
Where:
  ceramide = N-acylsphingoid
  SPG = sphingoid base(1+)
  RCOO- = fatty acid anion
References, PMID: 18619555, 16940153, 31817238, 29229990, 26286360, 20089856, 32498325
Follows, from another pathway: CERT1-2 transfers CERA from the ER membrane to the Golgi membrane

Step 6: PLPP1,2,3 dephosphorylate cytosolic sphingosine-1-phosphate
Inputs: H2O [cytosol] + C18-S1P [cytosol]
Outputs: sphingosine [cytoplasm] + Pi [cytosol]
Catalyst: LPP [plasma membrane], sphingosine-1-phosphate phosphatase activity
Where:
  LPP = any of Homologues of PLPP1, Homologues of PLPP2, Homologues of PLPP3
  Homologues of PLPP1 = any of wun2(1-284), wun(1-284), PLPP1 (CG11425), PLPP1 (CG11426), PLPP1 (CG11437), PLPP1 (CG11438), laza(1-284)
  Homologues of PLPP2 = any of wun2(1-288), wun(1-288), PLPP2 (CG11425), PLPP2 (CG11426), PLPP2 (CG11437), PLPP2 (CG11438), laza(1-288)
  Homologues of PLPP3 = any of wun2(1-311), wun(1-311), PLPP3 (CG11425), PLPP3 (CG11426), PLPP3 (CG11437), PLPP3 (CG11438), laza(1-311)
References, PMID: 25814022, 9705349, 32887262
Follows, from another pathway: SPHK1 phosphorylates sphingoid; SPHK2 phosphorylates sphingoid
Leads on, in another pathway, to: SPHK1 phosphorylates sphingoid; SPHK2 phosphorylates sphingoid

Step 7: PLPP1 dephosphorylates extracellular sphingosine-1-phosphate
Inputs: H2O [extracellular region] + C18-S1P [extracellular region]
Outputs: sphingosine [cytoplasm] + Pi [extracellular region]
Catalyst: Homologues of PLPP1 [plasma membrane], sphingosine-1-phosphate phosphatase activity
References, PMID: 25814022, 9705349, 17379599
Follows, from another pathway: SPNS2,MFSD2B transport S1P from cytosol to extracellular region; ABCC1,ABCG2 transport C18-S1P to extracellular region

Step 8: ACER1 hydrolyzes ceramide (endoplasmic reticulum)
Inputs: H2O [cytosol] + ceramide [endoplasmic reticulum membrane]
Outputs: SPG [cytosol] + RCOO- [cytosol]
Catalyst: ACER1 (bwa) [endoplasmic reticulum membrane], N-acylsphingosine amidohydrolase activity (EC 3.5.1.23)
References, PMID: 18619555, 31817238, 27126290, 26286360, 17713573, 32498325
Follows, from another pathway: DEGS1 dehydrogenates dihydroceramide; SMPD4 hydrolyzes sphingomyelin (ER membrane)
Leads on, in another pathway, to: SPHK1 phosphorylates sphingoid; SPHK2 phosphorylates sphingoid

Genes (10): Aldh-III, CG11425, CG11426, CG11437, CG11438, Sply, bwa, laza, wun, wun2

Pathway: Sphingolipid catabolism
Reactome R-DME-9845614; GO: sphingolipid catabolic process (GO:0030149)

Part of: Sphingolipid metabolism

References, PMID: 20919643